# Multi-process regulation > Programmed Cell Death (PCD) system > PCD regulatory factor (PDCD5)

Organism: Dioscorea dumetorum
Source: MapMan bin assignment (PLAZA 5.0)

Genes assigned to this bin (2):
- DDU496G0025
- DDU556G0912

Identifier: 27.2.8
Parent bin: Multi-process regulation > Programmed Cell Death (PCD) system
